Lysine metabolism in Prevotella salivae DSM 15606
Subsystem of AGORA2 Prevotella salivae DSM 15606, a genome-scale metabolic model of Prevotella salivae DSM 15606, version 2.01. It holds 8 reactions and 9 genes.
Reactions are grouped by the subsystem they have in other AGORA2 strains.

1. 4-hydroxy-tetrahydrodipicolinate synthase (4HTHDS)
   L-Aspartate 4-semialdehyde + Pyruvate <-> 4-hydroxy-tetrahydrodipicolinate + H2O + H+  (cytoplasm)
   Genes: 888832.3.1822.peg

2. 4-hydroxy-tetrahydrodipicolinate reductase (4HTHDR)
   4-hydroxy-tetrahydrodipicolinate + H+ + NADH <-> H2O + NAD+ + 2,3,4,5-Tetrahydrodipicolinate  (cytoplasm)
   Genes: 888832.3.761.peg

3. L,L-diaminopimelate aminotransferase (26DAPLLAT), EC 2.6.1.83
   LL-2,6-Diaminoheptanedioate + 2-Oxoglutarate <-> L-glutamate + H2O + H+ + 2,3,4,5-Tetrahydrodipicolinate  (cytoplasm)
   Genes: 888832.3.peg.1067

4. N-acetyl-L,L-diaminopimelate deacetylase (DAPDA), EC 3.5.1.47
   H2O + N6-Acetyl-LL-2,6-diaminoheptanedioate <-> LL-2,6-Diaminoheptanedioate + Acetate  (cytoplasm)
   Genes: 888832.3.1068_17.peg

5. diaminopimelate epimerase (DAPE), EC 5.1.1.7
   LL-2,6-Diaminoheptanedioate <-> meso-2,6-Diaminoheptanedioate  (cytoplasm)
   Genes: 888832.3.1700.peg

6. dihydrodipicolinate synthase (DHDPS), EC 4.3.3.7
   L-Aspartate 4-semialdehyde + Pyruvate -> 2,3-Dihydrodipicolinate + 2 H2O + H+  (cytoplasm)
   Genes: 888832.3.peg.1822 or 888832.3.peg.1842

7. dihydrodipicolinate reductase (NADPH) (DHDPRy), EC 1.3.1.26
   2,3-Dihydrodipicolinate + H+ + NADPH -> NADP+ + 2,3,4,5-Tetrahydrodipicolinate  (cytoplasm)
   Genes: 888832.3.peg.761

8. L-2-Amino-6-oxopimelate conversion to 2,3,4,5-Tetrahydrodipicolinate (spontaneous) (L2A6ODs)
   L-2-Amino-6-oxopimelate -> H2O + H+ + 2,3,4,5-Tetrahydrodipicolinate  (cytoplasm)
   Genes: 888832.3.1067_12.peg

Genes: 888832.3.peg.1067, 888832.3.761.peg, 888832.3.1822.peg, 888832.3.1068_17.peg, 888832.3.1700.peg, 888832.3.peg.761, 888832.3.peg.1822, 888832.3.peg.1842, 888832.3.1067_12.peg